Choline biosynthesis I

Organism: Triticum turgidum
Source: Plant Reactome R-TTU-1119556; GO: choline biosynthetic process (GO:0042425)

Inferred computationally, by protein orthology, from the curated rice pathway; names of forms and residue numbers follow that pathway's proteins.

Parent pathway: Fatty acid and lipid metabolism

Steps in order:

1. L-serine->ethanolamine+CO2
Equation: L-Ser => ETA + CO2
Location: cytosol
Enzyme or catalyst: Homologues of Serine decarboxylase, carboxy-lyase activity (EC 4.1.1)
Where:
  L-Ser = L-serine zwitterion
  ETA = ethanolaminium(1+)
  Homologues of Serine decarboxylase = any of TRITD3Av1G277920, TRITD3Av1G277820, TRITD3Bv1G274220, TRITD3Bv1G274280, TRITD3Av1G278210
Next: step 2

2. ethanolamine+ATP->phosphoryl-ethanolamine+ADP
Equation: ETA + ATP => PETA + ADP
Location: cytosol
Enzyme or catalyst: Homologues of Ethanolamine kinase, ethanolamine kinase activity (EC 2.7.1.82)
Where:
  PETA = O-phosphoethanolamine
  Homologues of Ethanolamine kinase = any of TRITD1Av1G203800, TRITD1Bv1G199150
Next: step 3

3. phosphoryl-ethanolamine+SAM->N-methylethanolamine phosphate+SAH
Equation: PETA + AdoMet => N-methylethanolamine phosphate + AdoHcy
Location: cytosol
Where:
  AdoMet = S-adenosyl-L-methionine zwitterion
  AdoHcy = S-adenosyl-L-homocysteine zwitterion
Next: step 4

4. N-methylethanolamine phosphate+SAM->N-dimethylethanolamine phosphate+SAH
Equation: N-methylethanolamine phosphate + AdoMet => N,N-dimethylethanolamine phosphate + AdoHcy
Location: cytosol
Enzyme or catalyst: Homologues of Phosphoethanolamine N-methyltransferase, phosphoethanolamine N-methyltransferase activity (EC 2.1.1.103)
Where:
  Homologues of Phosphoethanolamine N-methyltransferase = any of TRITD1Bv1G202230, TRITD1Av1G206570
Next: step 5

5. N-dimethylethanolamine phosphate+SAM->phosphoryl-choline+SAH
Equation: N,N-dimethylethanolamine phosphate + AdoMet => ChoP + AdoHcy
Location: cytosol
Where:
  ChoP = phosphocholine

Members (9): TRITD1Av1G203800, TRITD1Av1G206570, TRITD1Bv1G199150, TRITD1Bv1G202230, TRITD3Av1G277820, TRITD3Av1G277920, TRITD3Av1G278210, TRITD3Bv1G274220, TRITD3Bv1G274280